# Streptomycin biosynthesis - Owariibacterium komagatae
KEGG pathway oko00521
Organism: Owariibacterium komagatae (Prokaryotes > Bacteria > Clostridia > Owariibacterium)
Derived from the reference map by orthology, which does not show that the pathway is active here.
Only part of this genome's gene assignments is listed here.
Class: Metabolism > Biosynthesis of other secondary metabolites

Streptomycin is an aminocyclitol-aminoglycoside antibiotic produced by Streptomyces griseus. Streptomycin consists of aminocyclitol (streptidine), 6-deoxyhexose (streptose), and N-methyl-L-glucosamine moieties, which are formed by independent biosynthetic pathways. All of the moieties are derived from D-glucose. The streptidine moiety is synthesized via myo-inositol, which is then oxidized at C-1 and transaminated to give scyllo-inosamine. After phosphorylation, the compound is transamidinated by arginine. The same procedure is repeated at the C-3 position. The streptose moiety is made from D-glucose via a dTDP-glucose pathway. The exact biosynthetic route for the N-methyl-L-glucosamine moiety is unknown, though the biosynthetic gene cluster have been proposed.

dTDP-L-Rha biosynthesis, Glc-1P => dTDP-L-Rha (module M00793, complete in this genome)
(1) D-Glucose 1-phosphate => dTDP-glucose. dTTP + D-Glucose 1-phosphate <=> Diphosphate + dTDP-glucose (R02328, EC 2.7.7.24). Catalysed by glucose-1-phosphate thymidylyltransferase: rfbA (Ruko_31160).
(2) dTDP-glucose => dTDP-4-oxo-6-deoxy-D-glucose. dTDP-glucose <=> dTDP-4-oxo-6-deoxy-D-glucose + H2O (R06513, EC 4.2.1.46). Catalysed by dTDP-glucose 4,6-dehydratase: rfbB (Ruko_31180).
(3) dTDP-4-oxo-6-deoxy-D-glucose <=> dTDP-4-dehydro-beta-L-rhamnose (R06514, EC 5.1.3.13). Catalysed by dTDP-4-dehydrorhamnose 3,5-epimerase: rfbC (Ruko_25740).
(4) dTDP-4-dehydro-beta-L-rhamnose => dTDP-L-rhamnose. dTDP-L-rhamnose + NADP+ <=> dTDP-4-dehydro-beta-L-rhamnose + NADPH + H+ (R02777, EC 1.1.1.133). Catalysed by dTDP-4-dehydrorhamnose reductase: rfbD (Ruko_31170).

Modules complete in this genome
* dTDP-L-Rha biosynthesis, Glc-1P => dTDP-L-Rha (M00793)
